Halobacillus_sp_CORRECTED (javiersolerasanchez/TFG_MicrobialCommunity): beta-Alanine metabolism
Organism: Halobacillus sp. BAB-2008
3 reactions and 3 genes.
The model file names no subsystems; reactions are grouped by the subsystem or pathway that their identifiers have in BiGG, VMH, KEGG or MetaCyc, so a group may be only a fragment of its pathway.

1. 3-Oxopropanoate:NAD+ oxidoreductase (decarboxylating,, EC 1.2.1.18, 1.2.1.27
   NAD + CoA + 3-Oxopropanoate => NADH + CO2 + Acetyl-CoA  (cytosol_0)
   Genes: fig|1246484.3.peg.2874

2. L-Aspartate 1-carboxy-lyase, EC 4.1.1.11, 4.1.1.15
   L-Aspartate + H+ => CO2 + beta-Alanine  (cytosol_0)
   Genes: fig|1246484.3.peg.3094

3. (R)-Pantoate:beta-alanine ligase (AMP-forming), EC 6.3.2.1
   ATP + beta-Alanine + Pantoate => PPi + AMP + PAN  (cytosol_0)
   Genes: fig|1246484.3.peg.3095